Threonine biosynthesis in Desulfolutivibrio sulfoxidireducens DSM 107105

Genome GCF_013376475.1 (Thermodesulfobacteriota); 2 of 3 orthologous groups present.

- SrkA, Homoserine kinase (COG2334; EC 2.7.1.39): GD604_RS08870 (WP_176631136.1, 299 aa), GD604_RS16695 (WP_176632531.1, 545 aa)
  L-homoserine + ATP = O-phospho-L-homoserine + ADP + H(+)
- ThrC, Threonine synthase (COG0498; EC 4.2.3.1): GD604_RS08480 (WP_176637456.1, 484 aa)
  O-phospho-L-homoserine + H2O = L-threonine + phosphate
Not found in this genome: ThrB (COG0083)
